A KEGG organism pathway
Organism: Mycobacterium leprae TN (Prokaryotes > Bacteria > Actinomycetota > Mycobacterium)
Derived from the reference map by orthology, which does not show that the pathway is active here.

Reaction sequence 1:
(1) UDP => dUDP. dUDP + Thioredoxin disulfide + H2O <=> Thioredoxin + UDP (R02018, EC 1.17.4.1). Catalysed by ribonucleoside-diphosphate reductase alpha chain: nrdE (ML1734); ribonucleoside-diphosphate reductase beta chain: nrdF (ML1731).
(2) dUDP <=> dUTP. ATP + dUDP <=> ADP + dUTP (R02331, EC 2.7.4.6). Catalysed by nucleoside-diphosphate kinase: ndk (ML1469).
(3) dUTP => dUMP. dUTP + H2O <=> dUMP + Diphosphate (R02100, EC 3.6.1.23). Catalysed by dUTP diphosphatase: dut (ML1028).
(4) dUMP => dTMP. dUMP + 5,10-Methylenetetrahydrofolate <=> Dihydrofolate + dTMP (R02101, EC 2.1.1.45). Catalysed by thymidylate synthase: thyA (ML1519). Alternatively: 5,10-Methylenetetrahydrofolate + dUMP + NADPH + H+ <=> Tetrahydrofolate + dTMP + NADP+ (R06613, EC 2.1.1.148). Catalysed by thymidylate synthase (FAD): ML1514.
(5) dTMP => dTDP. ATP + dTMP <=> ADP + dTDP (R02094, EC 2.7.4.9). Catalysed by dTMP kinase: tmk (ML0772).
(6) dTDP <=> dTTP. ATP + dTDP <=> ADP + dTTP (R02093, EC 2.7.4.6). Catalysed by nucleoside-diphosphate kinase: ndk.

Reaction sequence 2:
(1) UMP <=> UDP. ATP + UMP <=> ADP + UDP (R00158, EC 2.7.4.22). Catalysed by uridylate kinase: ML1591.
(2) UDP <=> UTP. ATP + UDP <=> ADP + UTP (R00156, EC 2.7.4.6). Catalysed by nucleoside-diphosphate kinase: ndk.
(3) UTP => CTP. ATP + UTP + Ammonia <=> ADP + Orthophosphate + CTP (R00571, EC 6.3.4.2). Catalysed by CTP synthase: pyrG (ML1363). Alternatively: ATP + UTP + L-Glutamine + H2O <=> ADP + Orthophosphate + CTP + L-Glutamate (R00573, EC 6.3.4.2). Catalysed by CTP synthase: pyrG.
(4) CTP <=> CDP. ATP + CDP <=> ADP + CTP (R00570, EC 2.7.4.6). Catalysed by nucleoside-diphosphate kinase: ndk.

Reaction sequence 3:
(1) ADP => dADP. dADP + Thioredoxin disulfide + H2O <=> Thioredoxin + ADP (R02017, EC 1.17.4.1). Catalysed by ribonucleoside-diphosphate reductase alpha chain: nrdE; ribonucleoside-diphosphate reductase beta chain: nrdF.
(2) dADP => dATP. ATP + dADP <=> ADP + dATP (R01137, EC 2.7.4.6). Catalysed by nucleoside-diphosphate kinase: ndk.
(3) New starting compound: GDP => dGDP. dGDP + Thioredoxin disulfide + H2O <=> GDP + Thioredoxin (R02019, EC 1.17.4.1). Catalysed by ribonucleoside-diphosphate reductase alpha chain: nrdE; ribonucleoside-diphosphate reductase beta chain: nrdF.
(4) dGDP => dGTP. ATP + dGDP <=> ADP + dGTP (R01857, EC 2.7.4.6). Catalysed by nucleoside-diphosphate kinase: ndk.
(5) New starting compound: CDP => dCDP. dCDP + Thioredoxin disulfide + H2O <=> Thioredoxin + CDP (R02024, EC 1.17.4.1). Catalysed by ribonucleoside-diphosphate reductase alpha chain: nrdE; ribonucleoside-diphosphate reductase beta chain: nrdF.
(6) dCDP <=> dCTP. ATP + dCDP <=> ADP + dCTP (R02326, EC 2.7.4.6). Catalysed by nucleoside-diphosphate kinase: ndk.
(7) New starting compound: UDP => dUDP. Reaction R02018 (nrdE, nrdF), as in step 1 of reaction sequence 1.
(8) dUDP <=> dUTP. Reaction R02331 (ndk), as in step 2 of reaction sequence 1.

Reaction sequence 4:
(1) L-Glutamine => Carbamoyl phosphate. 2 ATP + L-Glutamine + HCO3- + H2O <=> 2 ADP + Orthophosphate + L-Glutamate + Carbamoyl phosphate (R00575, EC 6.3.5.5). Catalysed by carbamoyl-phosphate synthase large subunit: carB (ML0536); carbamoyl-phosphate synthase small subunit: carA (ML0535).
(2) Carbamoyl phosphate => N-Carbamoyl-L-aspartate. Carbamoyl phosphate + L-Aspartate <=> Orthophosphate + N-Carbamoyl-L-aspartate (R01397, EC 2.1.3.2). Catalysed by aspartate carbamoyltransferase catalytic subunit: pyrB (ML0532).
(3) N-Carbamoyl-L-aspartate <=> (S)-Dihydroorotate. (S)-Dihydroorotate + H2O <=> N-Carbamoyl-L-aspartate (R01993, EC 3.5.2.3). Catalysed by dihydroorotase: pyrC (ML0533).
(4) (S)-Dihydroorotate <=> Orotate. (S)-Dihydroorotate + Quinone <=> Orotate + Hydroquinone (R01868, EC 1.3.5.2). Catalysed by dihydroorotate dehydrogenase: pyrD (ML1293).
(5) Orotate + 5-Phospho-alpha-D-ribose 1-diphosphate <=> Orotidine 5'-phosphate. Orotidine 5'-phosphate + Diphosphate <=> Orotate + 5-Phospho-alpha-D-ribose 1-diphosphate (R01870, EC 2.4.2.10). Catalysed by orotate phosphoribosyltransferase: ML2487.
(6) Orotidine 5'-phosphate => UMP. Orotidine 5'-phosphate <=> UMP + CO2 (R00965, EC 4.1.1.23). Catalysed by orotidine-5'-phosphate decarboxylase: pyrF (ML0537).

Further reactions:
  dUMP => dUDP. ATP + dUMP <=> ADP + dUDP (R02098, EC 2.7.4.9). Catalysed by dTMP kinase: tmk.
  dTTP => dTMP. dTTP + H2O <=> dTMP + Diphosphate (R11323, EC 3.6.1.-). Catalysed by nucleoside triphosphate pyrophosphatase: ML0729.
  UTP => UMP. UTP + H2O <=> UMP + Diphosphate (R00662, EC 3.6.1.-). Catalysed by nucleoside triphosphate pyrophosphatase: ML0729.
  CTP => CMP. CTP + H2O <=> CMP + Diphosphate (R00515, EC 3.6.1.-). Catalysed by nucleoside triphosphate pyrophosphatase: ML0729.
  CMP <=> CDP. ATP + CMP <=> ADP + CDP (R00512, EC 2.7.4.25). Catalysed by CMP/dCMP kinase: cmk (ML1371).
  dCMP <=> dCDP. ATP + dCMP <=> ADP + dCDP (R01665, EC 2.7.4.25). Catalysed by CMP/dCMP kinase: cmk.
  2'-Deoxy-5-hydroxymethylcytidine-5'-diphosphate => 2'-Deoxy-5-hydroxymethylcytidine-5'-triphosphate. 2'-Deoxy-5-hydroxymethylcytidine-5'-diphosphate + ATP <=> 2'-Deoxy-5-hydroxymethylcytidine-5'-triphosphate + ADP (R00139, EC 2.7.4.6). Catalysed by nucleoside-diphosphate kinase: ndk.
  Deoxycytidine => Deoxyuridine. Deoxycytidine + H2O <=> Deoxyuridine + Ammonia (R02485, EC 3.5.4.5). Catalysed by cytidine deaminase: cdd (ML2174).
  dCTP => dUTP. dCTP + H2O <=> dUTP + Ammonia (R02325, EC 3.5.4.13). Catalysed by dCTP deaminase: ML2507.
  Cytidine => Uridine. Cytidine + H2O <=> Uridine + Ammonia (R01878, EC 3.5.4.5). Catalysed by cytidine deaminase: cdd.

Compounds on the reference map, across all species:
UDP; DNA; RNA; CMP; CTP; L-Glutamine; UTP; Urea; beta-Alanine; UMP; Uracil; CDP; 5-Phospho-alpha-D-ribose 1-diphosphate; Carbamoyl phosphate; Thymine; Thymidine; 3-Oxopropanoate; dCMP; Orotate; Uridine; (S)-Dihydroorotate; dTDP; dTMP; dUMP; Cytosine; Malonate; 5,6-Dihydrouracil; N-Carbamoyl-L-aspartate; dCTP; dTTP; dUTP; Cytidine; Deoxyuridine; 2-Deoxy-D-ribose 1-phosphate; dCDP; Barbiturate; Deoxycytidine; 3',5'-Cyclic CMP; 3-Hydroxypropanoate; Orotidine 5'-phosphate; Pseudouridine 5'-phosphate; (R)-3-Amino-2-methylpropanoate; dUDP; 3'-UMP; Carbamate; Pseudouridine; Methylmalonate; 2',3'-Cyclic CMP; 2',3'-Cyclic UMP; 5-Methylcytosine; 3-Ureidopropionate; 5-Hydroxymethyldeoxycytidylate; 5-Methylbarbiturate; 3'-CMP; P1,P4-Bis(5'-uridyl) tetraphosphate; 2'-Deoxy-5-hydroxymethylcytidine-5'-diphosphate; 2'-Deoxy-5-hydroxymethylcytidine-5'-triphosphate; 3-Oxo-3-ureidopropanoate; (Z)-3-Ureidoacrylate peracid; (Z)-3-Peroxyaminoacrylate; Aminoacrylate; Ureidoacrylate; 3-Oxo-3-ureidoisobutyrate; (R)-5,6-Dihydrothymine; (R)-3-Ureidoisobutyrate; 3',5'-Cyclic UMP

This pathway is Pyrimidine metabolism - Mycobacterium leprae TN.
KEGG pathway mle00240
Class: Metabolism > Nucleotide metabolism

Modules complete in this genome:
  Pyrimidine ribonucleotide biosynthesis, UMP => UDP/UTP,CDP/CTP (M00052)
  Deoxyribonucleotide biosynthesis, ADP/GDP/CDP/UDP => dATP/dGTP/dCTP/dUTP (M00053)
  Pyrimidine deoxyribonucleotide biosynthesis, UDP => dTTP (M00938)

Related pathways:
  Pentose phosphate pathway; Arginine biosynthesis; Alanine, aspartate and glutamate metabolism; Valine, leucine and isoleucine degradation; beta-Alanine metabolism
